Nucleotide metabolism > purines > ribonucleotide (RN) anabolism > phosphoribosyldiphosphate 5-amidotransferase
Miscanthus sinensis, MapMan bin assignment (PLAZA 5.0)

Identifier: 6.1.1.1
Parent bin: Nucleotide metabolism > purines > ribonucleotide (RN) anabolism

Genes assigned to this bin (1):
- Misin17G152200
